Organism: Canis lupus familiaris

Receptors in cell-cell communication lists:
1. CRHR1: listed by ConnectomeDB2025; inferred from the human pair; PMID 11416224
2. CRHR2: listed by ConnectomeDB2025; inferred from the human pair; PMID 11416224, 15450949

Ligand: UCN3